Photosynthesis > calvin cycle > ribulose-1,5-bisphosphat carboxylase/oxygenase (RuBisCo) activity > RuBisCo assembly > CPN60 chaperonin heterodimer
Tripterygium wilfordii, MapMan bin assignment (PLAZA 5.0)

Identifier: 1.2.1.2.1
Parent bin: Photosynthesis > calvin cycle > ribulose-1,5-bisphosphat carboxylase/oxygenase (RuBisCo) activity > RuBisCo assembly
Child terms with annotated genes: Photosynthesis > calvin cycle > ribulose-1,5-bisphosphat carboxylase/oxygenase (RuBisCo) activity > RuBisCo assembly > CPN60 chaperonin heterodimer > subunit alpha (3); Photosynthesis > calvin cycle > ribulose-1,5-bisphosphat carboxylase/oxygenase (RuBisCo) activity > RuBisCo assembly > CPN60 chaperonin heterodimer > subunit beta (4)

Photosynthesis > calvin cycle > ribulose-1,5-bisphosphat carboxylase/oxygenase (RuBisCo) activity > RuBisCo assembly > CPN60 chaperonin heterodimer > subunit alpha (3):
- TWI38G2032
- TWI75G0975
- TWI79G0720

Photosynthesis > calvin cycle > ribulose-1,5-bisphosphat carboxylase/oxygenase (RuBisCo) activity > RuBisCo assembly > CPN60 chaperonin heterodimer > subunit beta (4):
TWI60G0468, TWI32G0362, TWI79G0284, TWI34G1642
